Vesicle trafficking > target membrane tethering > HOPS/CORVET membrane tethering complexes > VPS33 component
Galdieria sulphuraria, MapMan bin assignment (Mercator4 X4, Ensembl Plants 39)

Identifier: 22.7.6.4
Parent bin: Vesicle trafficking > target membrane tethering > HOPS/CORVET membrane tethering complexes

Genes assigned to this bin (1):
- Gasu_04380 (vacuolar protein sorting protein)
